Gut microbiome atlas model msp_0797: Porphyrin and chlorophyll metabolism
Organism: unclassified Ruminococcus (metagenomic species pangenome msp_0797)
18 reactions.
The model file names no subsystems; reactions are grouped by the subsystem or pathway that their identifiers have in BiGG, VMH, KEGG or MetaCyc, so a group may be only a fragment of its pathway.

1. 5-Aminolevulinate hydro-lyase(adding 5-aminolevulinate and, EC 4.2.1.24
   2 5-Aminolevulinate → 2 H2O + H+ + Porphobilinogen  (cytosol)

2. Porphobilinogen ammonia-lyase (polymerizing), EC 2.5.1.61, 4.3.1.8
   H2O + 4 Porphobilinogen → 4 NH3 + Hydroxymethylbilane  (cytosol)

3. Hydroxymethylbilane hydro-lyase(cyclizing), EC 4.2.1.75
   Hydroxymethylbilane ⇌ H2O + UroporphyrinogenIII  (cytosol)

4. Protoporphyrin ferro-lyase, EC 4.99.1.1
   Protoporphyrin + Fe2+ → Heme + 2 H+  (cytosol)

5. (S)-4-Amino-5-oxopentanoate 4,5-aminomutase, EC 5.4.3.8
   5-Aminolevulinate ⇌ L-Glutamate1-semialdehyde  (cytosol)

6. L-glutamate-semialdehyde: NADP+, EC 1.2.1.70
   NADPH + H+ + L-Glutamyl-tRNA-Glu ⇌ NADP + L-Glutamate1-semialdehyde + tRNA-Glu  (cytosol)

7. L-Glutamate:tRNA(Glu) ligase (AMP-forming), EC 6.1.1.17, 6.1.1.24
   ATP + L-Glutamate + H+ + tRNA-Glu → PPi + AMP + L-Glutamyl-tRNA-Glu  (cytosol)

8. Nicotinate-nucleotide:dimethylbenzimidazole, EC 2.4.2.21
   Nicotinate ribonucleotide + Dimethylbenzimidazole ⇌ H+ + Niacin + alpha-Ribazole 5'-phosphate  (cytosol)

9. alpha-ribazole 5-phosphate phosphatase, EC 3.1.3.73
   H2O + alpha-Ribazole 5'-phosphate → Phosphate + H+ + alpha-Ribazole  (cytosol)

10. coproporphyrinogen-III:S-adenosyl-L-methionine, EC 1.3.99.22
   2 S-Adenosyl-L-methionine + CoproporphyrinogenIII ⇌ 2 CO2 + 2 L-Methionine + ProtoporphyrinogenIX + 2 5'-Deoxyadenosine  (cytosol)

11. cob(I)alamin adenosyltransferase, EC 2.5.1.17
   ATP + Cbl ⇌ Calomide + Triphosphate  (cytosol)

12. ATP:cob(I)yrinic acid-a,c-diamide Cobeta-adenosyltransferase, EC 2.5.1.17
   Triphosphate + Adenosyl cobyrinate diamide → ATP + Cob(I)yrinate diamide  (cytosol)

13. ATP:cobinamide Cobeta-adenosyltransferase, EC 2.5.1.17
   Triphosphate + Adenosyl cobinamide → ATP + Cobinamide  (cytosol)

14. Adenosyl cobinamide kinase, EC 2.7.1.156
   ADP + H+ + Adenosyl cobinamide phosphate → ATP + Adenosyl cobinamide  (cytosol)

15. adenosylcobyric acid:(R)-1-aminopropan-2-ol ligase (ADP-forming), EC 6.3.1.10
   ADP + Phosphate + H+ + Adenosyl cobinamide → ATP + 1-Aminopropan-2-ol + Adenosylcobyric acid  (cytosol)

16. adenosylcobyric acid:(R)-1-aminopropan-2-yl phosphate ligase, EC 6.3.1.10
   ATP + (R)-1-Aminopropan-2-yl phosphate + Adenosylcobyric acid ⇌ ADP + Phosphate + 2 H+ + Adenosyl cobinamide phosphate  (cytosol)

17. Adenosyl cobinamide phosphate guanyltransferase, EC 2.7.7.62
   GTP + H+ + Adenosyl cobinamide phosphate ⇌ PPi + Adenosylcobinamide-GDP  (cytosol)

18. rxn04413, EC 2.7.1.156
   GDP + H+ + Adenosyl cobinamide phosphate → GTP + Adenosyl cobinamide  (cytosol)